A KEGG organism pathway
Organism: Chryseobacterium carnipullorum (Prokaryotes > Bacteria > Bacteroidota > Chryseobacterium)
Genes are placed on KEGG's reference pathway by orthology. The organism may not use every step.

Reaction sequence 1
1) Acetyl-CoA + Oxaloacetate <=> Citrate. Citrate + CoA <=> Acetyl-CoA + H2O + Oxaloacetate (R00351, EC 2.3.3.1). Catalysed by citrate synthase: EG346_03715.
2) Citrate <=> cis-Aconitate. Citrate <=> cis-Aconitate + H2O (R01325, EC 4.2.1.3). Catalysed by aconitate hydratase: EG346_07990; aconitate hydratase 2 / 2-methylisocitrate dehydratase: EG346_07995.
3) cis-Aconitate <=> Isocitrate. Isocitrate <=> cis-Aconitate + H2O (R01900, EC 4.2.1.3). Catalysed by aconitate hydratase: EG346_07990; aconitate hydratase 2 / 2-methylisocitrate dehydratase: EG346_07995.
4) Isocitrate => Glyoxylate. Isocitrate <=> Succinate + Glyoxylate (R00479, EC 4.1.3.1). Catalysed by isocitrate/methylisocitrate lyase: aceA (EG346_11120).
5) Acetyl-CoA + Glyoxylate <=> (S)-Malate. (S)-Malate + CoA <=> Acetyl-CoA + H2O + Glyoxylate (R00472, EC 2.3.3.9). Catalysed by malate synthase: aceB (EG346_11115).
6) (S)-Malate <=> Oxaloacetate. (S)-Malate + NAD+ <=> Oxaloacetate + NADH + H+ (R00342, EC 1.1.1.37). Catalysed by malate dehydrogenase: EG346_12435.

Reaction sequence 2 (genes listed for only part of it)
1) Propanoyl-CoA => (S)-Methylmalonyl-CoA. Reaction R01859. No gene is listed for this step.
2) (S)-Methylmalonyl-CoA => (R)-Methylmalonyl-CoA. (R)-Methylmalonyl-CoA <=> (S)-Methylmalonyl-CoA (R02765, EC 5.1.99.1). Catalysed by methylmalonyl-CoA/ethylmalonyl-CoA epimerase: mce (EG346_02365).
3) (R)-Methylmalonyl-CoA <=> Succinyl-CoA (R00833, EC 5.4.99.2). Catalysed by methylmalonyl-CoA mutase: EG346_07635, EG346_18280.

Further reactions
* Acetyl-CoA => Acetoacetyl-CoA. 2 Acetyl-CoA <=> CoA + Acetoacetyl-CoA (R00238, EC 2.3.1.9). Catalysed by acetyl-CoA C-acetyltransferase: EG346_05080, EG346_18370.
* (R)-3-Hydroxybutanoyl-CoA => Crotonoyl-CoA. (R)-3-Hydroxybutanoyl-CoA <=> Crotonoyl-CoA + H2O (R03027, EC 4.2.1.55). Catalysed by 3-hydroxybutyryl-CoA dehydratase: EG346_04540.
* (2S)-Ethylmalonyl-CoA <=> (2R)-Ethylmalonyl-CoA (R09979, EC 5.1.99.1). Catalysed by methylmalonyl-CoA/ethylmalonyl-CoA epimerase: mce.
* 2-Phosphoglycolate => Glycolate. 2-Phosphoglycolate + H2O <=> Glycolate + Orthophosphate (R01334, EC 3.1.3.18). Catalysed by phosphoglycolate phosphatase: EG346_17475.
* Hydrogen peroxide => Oxygen. 2 Hydrogen peroxide <=> Oxygen + 2 H2O (R00009, EC 1.11.1.6). Catalysed by catalase: EG346_08070, EG346_19380.
* Glycine => L-Serine. 5,10-Methylenetetrahydrofolate + Glycine + H2O <=> Tetrahydrofolate + L-Serine (R00945, EC 2.1.2.1). Catalysed by glycine hydroxymethyltransferase: EG346_11835.
* Hydroxypyruvate => D-Glycerate. D-Glycerate + NAD+ <=> Hydroxypyruvate + NADH + H+ (R01388, EC 1.1.1.26). Catalysed by glyoxylate reductase: EG346_16340.
* Glycine => Ammonia. Glycine + Tetrahydrofolate + NAD+ <=> 5,10-Methylenetetrahydrofolate + Ammonia + CO2 + NADH + H+ (R01221, EC 1.4.1.27). Catalysed by glycine cleavage system P protein (glycine dehydrogenase): gcvP (EG346_16590); dihydrolipoyl dehydrogenase: lpdA (EG346_14695), lpdA (EG346_17820), lpdA (EG346_22415); glycine cleavage system T protein (aminomethyltransferase): gcvT (EG346_22690); glycine cleavage system H protein: gcvH (EG346_02895).
* Glycolate <=> Glyoxylate. Glycolate + NAD+ <=> Glyoxylate + NADH + H+ (R00717, EC 1.1.1.26). Catalysed by glyoxylate reductase: EG346_16340.
* L-Glutamate => L-Glutamine. ATP + L-Glutamate + Ammonia <=> ADP + Orthophosphate + L-Glutamine (R00253, EC 6.3.1.2). Catalysed by glutamine synthetase: EG346_05315.
* Acetate => Acetyl-CoA. ATP + Acetate + CoA <=> AMP + Diphosphate + Acetyl-CoA (R00235, EC 6.2.1.1). Catalysed by acetyl-CoA synthetase: acs (EG346_22250).
* 4-Hydroxy-2-oxoglutarate <=> Pyruvate + Glyoxylate (R00470, EC 4.1.3.42). Catalysed by 2-dehydro-3-deoxyphosphogluconate aldolase / (4S)-4-hydroxy-2-oxoglutarate aldolase: EG346_14305.

Name of this pathway: Glyoxylate and dicarboxylate metabolism - Chryseobacterium carnipullorum
KEGG pathway ccau00630
Class: Metabolism > Carbohydrate metabolism

Modules complete in this genome
* Glyoxylate cycle (M00012)
* Glycine cleavage system (M00621)
